One subsystem of EMBL GEMs Corynebacterium mustelae DSM 45274, a genome-scale metabolic model of Corynebacterium mustelae DSM 45274: 101 reactions and 41 genes.
The model file names no subsystems; reactions are grouped by the subsystem or pathway that their identifiers have in BiGG, VMH, KEGG or MetaCyc, so a group may be only a fragment of its pathway.

- 1,2-Diacyl-sn-glycerol (didodecanoyl, n-C12:0) [periplasm] -> 1,2-Diacyl-sn-glycerol (didodecanoyl, n-C12:0) [cytosol]. 1,2 diacylglycerol transport via flipping (periplasm to cytoplasm, n-C12:0), no gene assigned.
- 1,2-Diacyl-sn-glycerol (ditetradecanoyl, n-C14:0) [periplasm] -> 1,2-Diacyl-sn-glycerol (ditetradecanoyl, n-C14:0) [cytosol]. 1,2 diacylglycerol transport via flipping (periplasm to cytoplasm, n-C14:0), no gene assigned.
- 1,2-Diacyl-sn-glycerol (ditetradec-7-enoyl, n-C14:1) [periplasm] -> 1,2-Diacyl-sn-glycerol (ditetradec-7-enoyl, n-C14:1) [cytosol]. 1,2 diacylglycerol transport via flipping (periplasm to cytoplasm, n-C14:1), no gene assigned.
- 1,2-Diacyl-sn-glycerol (dihexadecanoyl, n-C16:0) [periplasm] -> 1,2-Diacyl-sn-glycerol (dihexadecanoyl, n-C16:0) [cytosol]. 1,2 diacylglycerol transport via flipping (periplasm to cytoplasm, n-C16:0), no gene assigned.
- 1,2-Diacyl-sn-glycerol (dihexadec-9-enoyl, n-C16:1) [periplasm] -> 1,2-Diacyl-sn-glycerol (dihexadec-9-enoyl, n-C16:1) [cytosol]. 1,2 diacylglycerol transport via flipping (periplasm to cytoplasm, n-C16:1), no gene assigned.
- 1,2-Diacyl-sn-glycerol (dioctadecanoyl, n-C18:0) [periplasm] -> 1,2-Diacyl-sn-glycerol (dioctadecanoyl, n-C18:0) [cytosol]. 1,2 diacylglycerol transport via flipping (periplasm to cytoplasm, n-C18:0), no gene assigned.
- 1,2-Diacyl-sn-glycerol (dioctadec-11-enoyl, n-C18:1) [periplasm] -> 1,2-Diacyl-sn-glycerol (dioctadec-11-enoyl, n-C18:1) [cytosol]. 1,2 diacylglycerol transport via flipping (periplasm to cytoplasm, n-C18:1), no gene assigned.
- 2-Acyl-sn-glycero-3-phosphoethanolamine (n-C12:0) [periplasm] -> 2-Acyl-sn-glycero-3-phosphoethanolamine (n-C12:0) [cytosol]. 2-Acyl-sn-glycero-3-phosphoethanolamine (n-C12:0) transporter via facilitated diffusion (periplasm), no gene assigned.
- 2-Acyl-sn-glycero-3-phosphoethanolamine (n-C14:0) [periplasm] -> 2-Acyl-sn-glycero-3-phosphoethanolamine (n-C14:0) [cytosol]. 2-Acyl-sn-glycero-3-phosphoethanolamine (n-C14:0) transporter via facilitated diffusion (periplasm), no gene assigned.
- 2-Acyl-sn-glycero-3-phosphoethanolamine (n-C14:1) [periplasm] -> 2-Acyl-sn-glycero-3-phosphoethanolamine (n-C14:1) [cytosol]. 2-Acyl-sn-glycero-3-phosphoethanolamine (n-C14:1) transporter via facilitated diffusion (periplasm), no gene assigned.
- 2-Acyl-sn-glycero-3-phosphoethanolamine (n-C16:0) [periplasm] -> 2-Acyl-sn-glycero-3-phosphoethanolamine (n-C16:0) [cytosol]. 2-Acyl-sn-glycero-3-phosphoethanolamine (n-C16:0) transporter via facilitated diffusion (periplasm), no gene assigned.
- 2-Acyl-sn-glycero-3-phosphoethanolamine (n-C16:1) [periplasm] -> 2-Acyl-sn-glycero-3-phosphoethanolamine (n-C16:1) [cytosol]. 2-Acyl-sn-glycero-3-phosphoethanolamine (n-C16:1) transporter via facilitated diffusion (periplasm), no gene assigned.
- 2-Acyl-sn-glycero-3-phosphoethanolamine (n-C18:0) [periplasm] -> 2-Acyl-sn-glycero-3-phosphoethanolamine (n-C18:0) [cytosol]. 2-Acyl-sn-glycero-3-phosphoethanolamine (n-C18:0) transporter via facilitated diffusion (periplasm), no gene assigned.
- 2-Acyl-sn-glycero-3-phosphoethanolamine (n-C18:1) [periplasm] -> 2-Acyl-sn-glycero-3-phosphoethanolamine (n-C18:1) [cytosol]. 2-Acyl-sn-glycero-3-phosphoethanolamine (n-C18:1) transporter via facilitated diffusion (periplasm), no gene assigned.
- H+ [periplasm] + 3-Methylbutanoic acid [periplasm] -> H+ [cytosol] + 3-Methylbutanoic acid [cytosol]. H+/Isovalerate symport (periplasm), encoded by WP_047261529.1.
- Sodium [periplasm] + 3-Methylbutanoic acid [periplasm] -> Sodium [cytosol] + 3-Methylbutanoic acid [cytosol]. Na+/Isovalerate symport (periplasm), encoded by WP_047261529.1.
- H+ [periplasm] + 3-Oxoadipate [periplasm] <-> H+ [cytosol] + 3-Oxoadipate [cytosol]. 3OXOADPt LPAREN pp RPAREN, no gene assigned.
- H+ [periplasm] + 4-Hydroxyphenylacetate [periplasm] -> H+ [cytosol] + 4-Hydroxyphenylacetate [cytosol]. 4 hydroxyphenylacetate transport in via proton symport periplasm, encoded by WP_047263057.1 or WP_047263584.1.
- N-Acetylneuraminate [periplasm] + H+ [periplasm] -> N-Acetylneuraminate [cytosol] + H+ [cytosol]. N-acetylneuraminate proton symport (periplasm), encoded by WP_047261554.1.
- Acetate [periplasm] + H+ [periplasm] <-> Acetate [cytosol] + H+ [cytosol]. Acetate reversible transport via proton symport (periplasm), encoded by WP_047261529.1.
- Acetate [periplasm] + Sodium [periplasm] <-> Acetate [cytosol] + Sodium [cytosol]. Na+/Acetate symport (periplasm), encoded by WP_047261513.1 or WP_047261529.1.
- L-Aspartate [periplasm] + 3 H+ [periplasm] -> L-Aspartate [cytosol] + 3 H+ [cytosol]. L-asparate transport via proton symport (3 H) (periplasm), encoded by WP_047262061.1.
- L-Aspartate [periplasm] + H+ [periplasm] -> L-Aspartate [cytosol] + H+ [cytosol]. L-aspartate transport in via proton symport (periplasm), encoded by WP_047260864.1.
- Butyrate (n-C4:0) [periplasm] + H+ [periplasm] <-> Butyrate (n-C4:0) [cytosol] + H+ [cytosol]. Butyrate transport via proton symport, reversible (periplasm), encoded by WP_047261529.1.
- Butyrate (n-C4:0) [periplasm] + Sodium [periplasm] -> Butyrate (n-C4:0) [cytosol] + Sodium [cytosol]. Butyrate transport via sodium symport (periplasm), encoded by WP_047261529.1.
- ATP [cytosol] + L-Cysteine [cytosol] + H2O [cytosol] -> ADP [cytosol] + H+ [cytosol] + Phosphate [cytosol] + L-Cysteine [periplasm]. L-cysteine export via ABC system (cytoplasm to periplasm) (EC 3.6.3.21), encoded by WP_047260810.1 and WP_047263221.1.
- H+ [periplasm] + D-Lactate [periplasm] <-> H+ [cytosol] + D-Lactate [cytosol]. D-lactate transport via proton symport (periplasm), encoded by WP_047261775.1.
- H+ [periplasm] + Deoxyribose [periplasm] <-> H+ [cytosol] + Deoxyribose [cytosol]. Deoxy D ribose transport via proton symport periplasm, encoded by WP_047261438.1.
- Formaldehyde [periplasm] <-> Formaldehyde [cytosol]. Formaldehyde transport via diffusion (periplasm), spontaneous (no gene).
- GTP [cytosol] + H2O [cytosol] + Fe3+ [periplasm] -> Fe3+ [cytosol] + GDP [cytosol] + H+ [cytosol] + Phosphate [cytosol]. Iron (III) transport via ABC system (GTP) (periplasm), encoded by WP_047262607.1.
- Fumarate [periplasm] + 3 H+ [periplasm] -> Fumarate [cytosol] + 3 H+ [cytosol]. Fumarate transport via proton symport (3 H) (periplasm), encoded by WP_047262061.1.
- Succinate [cytosol] + Fumarate [periplasm] <-> Fumarate [cytosol] + Succinate [periplasm]. Succinate:fumarate antiporter (periplasm), encoded by WP_047262061.1.
- 3 H+ [periplasm] + Succinate [periplasm] -> 3 H+ [cytosol] + Succinate [cytosol]. Succintate transport via proton symport (3 H) (periplasm), encoded by WP_047262061.1.
- Succinate [cytosol] + H+ [periplasm] -> H+ [cytosol] + Succinate [periplasm]. Succinate transport out via proton antiport (periplasm), no gene assigned.
- ATP [cytosol] + H2O [cytosol] + Sn-Glycero-3-phosphoethanolamine [periplasm] -> ADP [cytosol] + Sn-Glycero-3-phosphoethanolamine [cytosol] + H+ [cytosol] + Phosphate [cytosol]. Sn-glycerol-3-phosphoethanolamine transport via ABC system (periplasm), no gene assigned.
- ATP [cytosol] + H2O [cytosol] + Glycerophosphoglycerol [periplasm] -> ADP [cytosol] + Glycerophosphoglycerol [cytosol] + H+ [cytosol] + Phosphate [cytosol]. Sn-glycerol-3-phosphoglycerol transport via ABC system (periplasm), no gene assigned.
- L-Glutamate [periplasm] + H+ [periplasm] <-> L-Glutamate [cytosol] + H+ [cytosol]. L-glutamate transport via proton symport, reversible (periplasm), encoded by WP_047260864.1.
- 4-Aminobutanoate [cytosol] + L-Glutamate [periplasm] <-> L-Glutamate [cytosol] + 4-Aminobutanoate [periplasm]. 4-aminobutyrate/glutamate antiport (periplasm), no gene assigned.
- 4-Aminobutanoate [periplasm] + H+ [periplasm] -> 4-Aminobutanoate [cytosol] + H+ [cytosol]. 4-aminobutyrate transport in via proton symport (periplasm), encoded by WP_047261731.1.
- Phosphate [cytosol] + Glycerol 3-phosphate [periplasm] -> Glycerol 3-phosphate [cytosol] + Phosphate [periplasm]. Glycerol-3-phosphate : phosphate antiporter (periplasm), encoded by WP_047261287.1.
- Glycolate [periplasm] + H+ [periplasm] <-> Glycolate [cytosol] + H+ [cytosol]. Glycolate transport via proton symport, reversible (periplasm), encoded by WP_047261775.1.
- Glycolate [periplasm] + Sodium [periplasm] -> Glycolate [cytosol] + Sodium [cytosol]. Glycolate transport via sodium symport (periplasm), encoded by WP_047261513.1.
- Glycerol [cytosol] <-> Glycerol [periplasm]. Glycerol transport via channel (periplasm), spontaneous (no gene).
- H2O [periplasm] <-> H2O [cytosol]. H2O transport via diffusion (periplasm), spontaneous (no gene).
- H+ [periplasm] + Hexanoate (n-C6:0) [periplasm] <-> H+ [cytosol] + Hexanoate (n-C6:0) [cytosol]. Hexanoate transport via proton symport, reversible (periplasm), no gene assigned.
- ATP [cytosol] + H2O [cytosol] + L-Histidine [periplasm] -> ADP [cytosol] + H+ [cytosol] + L-Histidine [cytosol] + Phosphate [cytosol]. L-histidine transport via ABC system (periplasm) (EC 3.6.3.21), encoded by WP_047261938.1 and WP_047263466.1.
- H+ [periplasm] + L-Lactate [periplasm] <-> H+ [cytosol] + L-Lactate [cytosol]. L-lactate reversible transport via proton symport (periplasm), encoded by WP_047261775.1.
- 3 H+ [periplasm] + L-Malate [periplasm] -> 3 H+ [cytosol] + L-Malate [cytosol]. Malate transport via proton symport (3 H) (periplasm), encoded by WP_047262061.1.
- Melibiose [cytosol] + H+ [periplasm] -> H+ [cytosol] + Melibiose [periplasm]. Melibiose transport in via antiport (periplasm), encoded by WP_083987679.1.
- H+ [periplasm] + Mn2+ [periplasm] -> H+ [cytosol] + Mn2+ [cytosol]. Manganese (Mn+2) transport in via proton symport (periplasm), encoded by WP_047261630.1 and WP_052844541.1 and WP_083987699.1.
- ATP [cytosol] + H2O [cytosol] + 1,2-didodecanoyl-sn-glycerol 3-phosphate [cytosol] -> ADP [cytosol] + H+ [cytosol] + Phosphate [cytosol] + 1,2-didodecanoyl-sn-glycerol 3-phosphate [periplasm]. Phosphatidate transport via ABC system (n-C12:0, periplasm), encoded by WP_047260810.1 or WP_047261875.1 or WP_047263591.1.
- ATP [cytosol] + H2O [cytosol] + 1,2-ditetradecanoyl-sn-glycerol 3-phosphate [cytosol] -> ADP [cytosol] + H+ [cytosol] + Phosphate [cytosol] + 1,2-ditetradecanoyl-sn-glycerol 3-phosphate [periplasm]. Phosphatidate transport via ABC system (n-C14:0, periplasm), encoded by WP_047260810.1 or WP_047261875.1 or WP_047263591.1.
- ATP [cytosol] + H2O [cytosol] + 1,2-dihexadecanoyl-sn-glycerol 3-phosphate [cytosol] -> ADP [cytosol] + H+ [cytosol] + Phosphate [cytosol] + 1,2-dihexadecanoyl-sn-glycerol 3-phosphate [periplasm]. Phosphatidate transport via ABC system (n-C16:0, periplasm), encoded by WP_047260810.1 or WP_047261875.1 or WP_047263591.1.
- ATP [cytosol] + H2O [cytosol] + 1,2-dihexadec-9-enoyl-sn-glycerol 3-phosphate [cytosol] -> ADP [cytosol] + H+ [cytosol] + Phosphate [cytosol] + 1,2-dihexadec-9-enoyl-sn-glycerol 3-phosphate [periplasm]. Phosphatidate transport via ABC system (n-C16:1, periplasm), encoded by WP_047260810.1 or WP_047261875.1 or WP_047263591.1.
- ATP [cytosol] + H2O [cytosol] + 1,2-dioctadecanoyl-sn-glycerol 3-phosphate [cytosol] -> ADP [cytosol] + H+ [cytosol] + Phosphate [cytosol] + 1,2-dioctadecanoyl-sn-glycerol 3-phosphate [periplasm]. Phosphatidate transport via ABC system (n-C18:0, periplasm), encoded by WP_047260810.1 or WP_047261875.1 or WP_047263591.1.
- ATP [cytosol] + H2O [cytosol] + 1,2-dioctadec-11-enoyl-sn-glycerol 3-phosphate [cytosol] -> ADP [cytosol] + H+ [cytosol] + Phosphate [cytosol] + 1,2-dioctadec-11-enoyl-sn-glycerol 3-phosphate [periplasm]. Phosphatidate transport via ABC system (n-C18:1, periplasm), encoded by WP_047260810.1 or WP_047261875.1 or WP_047263591.1.
- Sodium [periplasm] + Phenylacetic acid [periplasm] <-> Sodium [cytosol] + Phenylacetic acid [cytosol]. Phenylacetic acid transport via sodium symport MSF, encoded by WP_047261529.1.
- ATP [cytosol] + H2O [cytosol] + Phosphatidylethanolamine (didodecanoyl, n-C12:0) [cytosol] -> ADP [cytosol] + H+ [cytosol] + Phosphate [cytosol] + Phosphatidylethanolamine (didodecanoyl, n-C12:0) [periplasm]. Phosphatidylethanolamine transport via ABC system (n-C12:0, periplasm), encoded by WP_047260810.1 or WP_047261875.1 or WP_047262667.1 or WP_047263591.1.
- ATP [cytosol] + H2O [cytosol] + Phosphatidylethanolamine (ditetradecanoyl, n-C14:0) [cytosol] -> ADP [cytosol] + H+ [cytosol] + Phosphate [cytosol] + Phosphatidylethanolamine (ditetradecanoyl, n-C14:0) [periplasm]. Phosphatidylethanolamine transport via ABC system (n-C14:0, periplasm), encoded by WP_047260810.1 or WP_047261875.1 or WP_047263591.1.
- ATP [cytosol] + H2O [cytosol] + Phosphatidylethanolamine (ditetradec-7-enoyl, n-C14:1) [cytosol] -> ADP [cytosol] + H+ [cytosol] + Phosphate [cytosol] + Phosphatidylethanolamine (ditetradec-7-enoyl, n-C14:1) [periplasm]. Phosphatidylethanolamine transport via ABC system (n-C14:1, periplasm), encoded by WP_047260810.1 or WP_047261875.1 or WP_047263591.1.
- ATP [cytosol] + H2O [cytosol] + Phosphatidylethanolamine (dihexadecanoyl, n-C16:0) [cytosol] -> ADP [cytosol] + H+ [cytosol] + Phosphate [cytosol] + Phosphatidylethanolamine (dihexadecanoyl, n-C16:0) [periplasm]. Phosphatidylethanolamine transport via ABC system (n-C16:0, periplasm), encoded by WP_047260810.1 or WP_047261875.1 or WP_047262667.1 or WP_047263591.1.
- ATP [cytosol] + H2O [cytosol] + Phosphatidylethanolamine (dihexadec-9enoyl, n-C16:1) [cytosol] -> ADP [cytosol] + H+ [cytosol] + Phosphate [cytosol] + Phosphatidylethanolamine (dihexadec-9enoyl, n-C16:1) [periplasm]. Phosphatidylethanolamine transport via ABC system (n-C16:1, periplasm), encoded by WP_047260810.1 or WP_047261875.1 or WP_047262667.1 or WP_047263591.1.
- ATP [cytosol] + H2O [cytosol] + Phosphatidylethanolamine (dioctadecanoyl, n-C18:0) [cytosol] -> ADP [cytosol] + H+ [cytosol] + Phosphate [cytosol] + Phosphatidylethanolamine (dioctadecanoyl, n-C18:0) [periplasm]. Phosphatidylethanolamine transport via ABC system (n-C18:0, periplasm), encoded by WP_047260810.1 or WP_047261875.1 or WP_047262667.1 or WP_047263591.1.
- ATP [cytosol] + H2O [cytosol] + Phosphatidylethanolamine (dioctadec-11-enoyl, n-C18:1) [cytosol] -> ADP [cytosol] + H+ [cytosol] + Phosphate [cytosol] + Phosphatidylethanolamine (dioctadec-11-enoyl, n-C18:1) [periplasm]. Phosphatidylethanolamine transport via ABC system (n-C18:1, periplasm), encoded by WP_047260810.1 or WP_047261875.1 or WP_047262667.1 or WP_047263591.1.
- ATP [cytosol] + H2O [cytosol] + Phosphatidylglycerol (didodecanoyl, n-C12:0) [cytosol] -> ADP [cytosol] + H+ [cytosol] + Phosphate [cytosol] + Phosphatidylglycerol (didodecanoyl, n-C12:0) [periplasm]. Phosphatidylglycerol transport via ABC system (n-C12:0, periplasm), encoded by WP_047260810.1 or WP_047261875.1 or WP_047263591.1.
- ATP [cytosol] + H2O [cytosol] + Phosphatidylglycerol (ditetradecanoyl, n-C14:0) [cytosol] -> ADP [cytosol] + H+ [cytosol] + Phosphate [cytosol] + Phosphatidylglycerol (ditetradecanoyl, n-C14:0) [periplasm]. Phosphatidylglycerol transport via ABC system (n-C14:0, periplasm), encoded by WP_047260810.1 or WP_047261875.1 or WP_047263591.1.
- ATP [cytosol] + H2O [cytosol] + Phosphatidylglycerol (ditetradec-7-enoyl, n-C14:1) [cytosol] -> ADP [cytosol] + H+ [cytosol] + Phosphate [cytosol] + Phosphatidylglycerol (ditetradec-7-enoyl, n-C14:1) [periplasm]. Phosphatidylglycerol transport via ABC system (n-C14:1, periplasm), encoded by WP_047260810.1 or WP_047261875.1 or WP_047263591.1.
- ATP [cytosol] + H2O [cytosol] + Phosphatidylglycerol (dihexadecanoyl, n-C16:0) [cytosol] -> ADP [cytosol] + H+ [cytosol] + Phosphate [cytosol] + Phosphatidylglycerol (dihexadecanoyl, n-C16:0) [periplasm]. Phosphatidylglycerol transport via ABC system (n-C16:0, periplasm), encoded by WP_047260810.1 or WP_047261875.1 or WP_047263591.1.
- ATP [cytosol] + H2O [cytosol] + Phosphatidylglycerol (dihexadec-9-enoyl, n-C16:1) [cytosol] -> ADP [cytosol] + H+ [cytosol] + Phosphate [cytosol] + Phosphatidylglycerol (dihexadec-9-enoyl, n-C16:1) [periplasm]. Phosphatidylglycerol transport via ABC system (n-C16:1, periplasm), encoded by WP_047260810.1 or WP_047261875.1 or WP_047263591.1.
- ATP [cytosol] + H2O [cytosol] + Phosphatidylglycerol (dioctadecanoyl, n-C18:0) [cytosol] -> ADP [cytosol] + H+ [cytosol] + Phosphate [cytosol] + Phosphatidylglycerol (dioctadecanoyl, n-C18:0) [periplasm]. Phosphatidylglycerol transport via ABC system (n-C18:0, periplasm), encoded by WP_047260810.1 or WP_047261875.1 or WP_047263591.1.
- ATP [cytosol] + H2O [cytosol] + Phosphatidylglycerol (dioctadec-11-enoyl, n-C18:1) [cytosol] -> ADP [cytosol] + H+ [cytosol] + Phosphate [cytosol] + Phosphatidylglycerol (dioctadec-11-enoyl, n-C18:1) [periplasm]. Phosphatidylglycerol transport via ABC system (n-C18:1, periplasm), encoded by WP_047260810.1 or WP_047261875.1 or WP_047263591.1.
- ATP [cytosol] + H2O [cytosol] + Phosphatidylglycerophosphate (ditetradecanoyl, n-C14:0) [cytosol] -> ADP [cytosol] + H+ [cytosol] + Phosphate [cytosol] + Phosphatidylglycerophosphate (ditetradecanoyl, n-C14:0) [periplasm]. Phosphatidylglycerophosphate transport via ABC system (n-C14:0, periplasm), encoded by WP_047260810.1 or WP_047261875.1 or WP_047263591.1.
- ATP [cytosol] + H2O [cytosol] + Phosphatidylglycerophosphate (dihexadecanoyl, n-C16:0) [cytosol] -> ADP [cytosol] + H+ [cytosol] + Phosphate [cytosol] + Phosphatidylglycerophosphate (dihexadecanoyl, n-C16:0) [periplasm]. Phosphatidylglycerophosphate transport via ABC system (n-C16:0, periplasm), encoded by WP_047260810.1 or WP_047261875.1 or WP_047262667.1 or WP_047263591.1.
- ATP [cytosol] + H2O [cytosol] + Phosphatidylglycerophosphate (dioctadecanoyl, n-C18:0) [cytosol] -> ADP [cytosol] + H+ [cytosol] + Phosphate [cytosol] + Phosphatidylglycerophosphate (dioctadecanoyl, n-C18:0) [periplasm]. Phosphatidylglycerophosphate transport via ABC system (n-C18:0, periplasm), encoded by WP_047260810.1 or WP_047261875.1 or WP_047262667.1 or WP_047263591.1.
- ATP [cytosol] + H2O [cytosol] + Protoheme [cytosol] -> ADP [cytosol] + H+ [cytosol] + Phosphate [cytosol] + Protoheme [periplasm]. Protoheme transport via ABC system (periplasm) (EC 3.6.3.41), no gene assigned.
- H+ [periplasm] + Propionate (n-C3:0) [periplasm] -> H+ [cytosol] + Propionate (n-C3:0) [cytosol]. H+/Propionate symporter (periplasm), encoded by WP_047261529.1.
- Sodium [periplasm] + Propionate (n-C3:0) [periplasm] -> Sodium [cytosol] + Propionate (n-C3:0) [cytosol]. Na+/Propionate symporter (periplasm), encoded by WP_047261529.1 or WP_047261765.1.
- Sodium [periplasm] + L-Proline [periplasm] -> Sodium [cytosol] + L-Proline [cytosol]. Na+/Proline-L symporter (periplasm), encoded by WP_047261765.1.
- ATP [cytosol] + H2O [cytosol] + Putrescine [periplasm] -> ADP [cytosol] + H+ [cytosol] + Phosphate [cytosol] + Putrescine [cytosol]. Putrescine transport via ABC system (periplasm) (EC 3.6.3.31), encoded by WP_047261284.1.
- H+ [periplasm] + Pyruvate [periplasm] <-> H+ [cytosol] + Pyruvate [cytosol]. Pyruvate reversible transport via proton symport (periplasm), encoded by WP_047261529.1.
- Sodium [periplasm] + Pyruvate [periplasm] -> Sodium [cytosol] + Pyruvate [cytosol]. Pyruvate transport via sodium symport, encoded by WP_047261529.1.
- ATP [cytosol] + H2O [cytosol] + D-Ribose [periplasm] -> ADP [cytosol] + H+ [cytosol] + Phosphate [cytosol] + D-Ribose [cytosol]. D-ribose transport via ABC system (periplasm) (EC 3.6.3.17), encoded by WP_047261152.1.
- ATP [cytosol] + H2O [cytosol] + Salmochelin-S4 [cytosol] -> ADP [cytosol] + H+ [cytosol] + Phosphate [cytosol] + Salmochelin-S4 [periplasm]. Salmochelin S4 transport via ABC system periplasm, encoded by WP_047263430.1.
- Sodium [periplasm] + L-Serine [periplasm] -> Sodium [cytosol] + L-Serine [cytosol]. L-serine via sodium symport (periplasm), encoded by WP_083987647.1.
- H+ [periplasm] + Shikimate [periplasm] -> H+ [cytosol] + Shikimate [cytosol]. Shikimate transport in via proton symport (periplasm), encoded by WP_083987373.1 or WP_083987636.1.
- H+ [periplasm] + Uracil [periplasm] -> H+ [cytosol] + Uracil [cytosol]. Uracil transport in via proton symport (periplasm), encoded by WP_047262222.1.
- L-Arabinose [periplasm] + H+ [periplasm] <-> L-Arabinose [cytosol] + H+ [cytosol]. L-arabinose transport via proton symport (periplasm), no gene assigned.
- L-Arabinose [cytosol] + H+ [periplasm] -> H+ [cytosol] + L-Arabinose [periplasm]. L-arabinose transport via proton antiport (periplasm), encoded by WP_083987679.1.
- ATP [cytosol] + H2O [cytosol] + L-Arginine [periplasm] -> ADP [cytosol] + L-Arginine [cytosol] + H+ [cytosol] + Phosphate [cytosol]. L-arginine transport via ABC system (periplasm) (EC 3.6.3.21), encoded by WP_047261938.1 and WP_047263466.1.
- Ornithine [cytosol] + L-Arginine [periplasm] <-> L-Arginine [cytosol] + Ornithine [periplasm]. Arginine/ornithine antiporter (periplasm), encoded by WP_047261644.1.
- L-Arginine [cytosol] + H+ [periplasm] -> H+ [cytosol] + L-Arginine [periplasm]. L-arginine transport out via proton antiport (cytoplasm to periplasm), encoded by WP_047261885.1.
- H+ [periplasm] + D Arabinose [periplasm] -> H+ [cytosol] + D Arabinose [cytosol]. D-arabinose transport via proton symport (periplasm), no gene assigned.
- H+ [periplasm] + D Arabinose [cytosol] -> H+ [cytosol] + D Arabinose [periplasm]. D-arabinose transport via proton antiport (periplasm), encoded by WP_047261357.1 or WP_083987679.1.
- ATP [cytosol] + Reduced glutathione [cytosol] + H2O [cytosol] -> ADP [cytosol] + H+ [cytosol] + Phosphate [cytosol] + Reduced glutathione [periplasm]. Glutathione export via ABC system (cytoplasm to periplasm), encoded by WP_047260810.1 and WP_047263221.1.
- ATP [cytosol] + H2O [cytosol] + Reduced glutathione [periplasm] -> ADP [cytosol] + Reduced glutathione [cytosol] + H+ [cytosol] + Phosphate [cytosol]. Reduced glutathione via ABC system (periplasm), encoded by WP_047261431.1 and WP_047261703.1 and WP_047262644.1 and WP_047262646.1.
- Lactose [cytosol] + H+ [periplasm] -> H+ [cytosol] + Lactose [periplasm]. Lactose transport via proton aniport (periplasm), encoded by WP_083987679.1.
- H+ [periplasm] + Lactose [periplasm] <-> H+ [cytosol] + Lactose [cytosol]. Lactose transport via proton symport (periplasm), no gene assigned.
- ATP [cytosol] + H2O [cytosol] + L-Lysine [periplasm] -> ADP [cytosol] + H+ [cytosol] + L-Lysine [cytosol] + Phosphate [cytosol]. L-lysine transport via ABC system (periplasm) (EC 3.6.3.21), encoded by WP_047261938.1 and WP_047263466.1.
- L-Lysine [cytosol] + H+ [periplasm] -> H+ [cytosol] + L-Lysine [periplasm]. L-lysine transport out via proton antiport (cytoplasm to periplasm), encoded by WP_047261885.1.
- L-Threonine [cytosol] + H+ [periplasm] -> H+ [cytosol] + L-Threonine [periplasm]. L-threonine efflux transport via proton antiport (periplasm), encoded by WP_047261242.1 or WP_052844493.1 or WP_083987663.1.
- Sodium [periplasm] + L-Threonine [periplasm] -> Sodium [cytosol] + L-Threonine [cytosol]. L-threonine  via sodium symport (periplasm), encoded by WP_083987647.1.

Genes: WP_047261529.1, WP_047263057.1, WP_047263584.1, WP_047261731.1, WP_047261554.1, WP_047261513.1, WP_083987679.1, WP_047261938.1, WP_047263466.1, WP_047261644.1, WP_047261885.1, WP_047262061.1, WP_047260864.1, WP_047260810.1, WP_047263221.1, WP_047261357.1, WP_047261775.1, WP_047261438.1, WP_047262607.1, WP_047261287.1, WP_047261431.1, WP_047261703.1, WP_047262644.1, WP_047262646.1, WP_047261630.1, WP_052844541.1, WP_083987699.1, WP_047261875.1, WP_047263591.1, WP_047262667.1, WP_047261765.1, WP_047261284.1, WP_047261152.1, WP_047263430.1, WP_083987647.1, WP_083987373.1, WP_083987636.1, WP_047261242.1, WP_052844493.1, WP_083987663.1, WP_047262222.1

Subsystem: Transport, Inner Membrane